UDP-alpha-D-glucuronate biosynthesis in Pseudorhodobacter antarcticus

Class: Nucleotide-sugar biosynthesis. Proteins placed by automatic annotation (unreviewed entries).

Sub-pathway: UDP-alpha-D-glucuronate from UDP-alpha-D-glucose
Step 1 of 1: UDP-glucose 6-dehydrogenase (EC 1.1.1.22). Genes: SAMN05216227_10743 (A0A1H8N8I3)
  UDP-alpha-D-glucose + 2 NAD(+) + H2O = UDP-alpha-D-glucuronate + 2 NADH + 3 H(+) [RHEA:23596]
